Epstein-Barr virus infection - Myotis lucifugus (little brown bat)
KEGG pathway mlf05169
Organism: Myotis lucifugus (little brown bat) (Eukaryotes > Animals > Mammals > Chiroptera)
Genes are placed on KEGG's reference pathway by orthology. The organism may not use every step.
Class: Human Diseases > Infectious disease: viral

[Interactions and regulation (reference wiring, genes placed by orthology)]
Key: -> activation, -| inhibition, => induced expression, =| repressed expression, --- binding, -+- dissociation, ..> indirect effect, -/- lost interaction, ... state change.
TLR2 -> MYD88
MYD88 -> IRAK4/IRAK1
IRAK4/IRAK1 -> TAB1/TAB2
NFKB1/RELA -+- NFKBIB/NFKBIA/NFKBIE
NFKB1/RELA => TNF; IL6
FAS -> FADD
FADD -> CASP8
CASP8 -> CASP3; BID
BID -> BAX/BAK1
BAX/BAK1 -> 102419640 [CYC] group (102419640 [CYC], 102420929 [CYC], 102421025 [CYC], 102422013 [CYC], 102424392 [CYC], 102436841 [CYC]) (indirect effect)
102419640 [CYC] group -> APAF1
APAF1 -> CASP9
CASP9 -> CASP3
EIF2AK2 -> FADD
RIGI -> MAVS
MAVS -> the complex of TRAF6 + MAP3K7 + TAB1/TAB2; TRAF3
the complex of TRAF6 + MAP3K7 + TAB1/TAB2 -> CHUK/IKBKB/IKBKG (phosphorylation)
CHUK/IKBKB/IKBKG phosphorylates NFKBIB/NFKBIA/NFKBIE
TRAF3 -> the complex of TBK1 + IKBKE
the complex of TBK1 + IKBKE -> IRF3 (phosphorylation)
IRF3 => IFNB1
IFNB1 -> IFNAR1/IFNAR2
IFNAR1/IFNAR2 -> JAK1; TYK2
JAK1 -> the complex of STAT1 + STAT2 + IRF9
the complex of STAT1 + STAT2 + IRF9 => EIF2AK2; OAS3 group (OAS3, 102419007 [OAS], 102421108 [OAS], 102421700 [OAS]); CXCL10; ISG15
TYK2 -> the complex of STAT1 + STAT2 + IRF9
the complex of TAP1/TAP2 + TAPBP --- the complex of PDIA3 + CALR
the complex of PDIA3 + CALR --- 102416963 [MHC1] group (102416963 [MHC1], 102417058 [MHC1], 102417991 [MHC1], 102418018 [MHC1], 102418243 [MHC1], 102422085 [MHC1], 102422972 [MHC1], 102424088 [MHC1], 102424768 [MHC1], 102424815 [MHC1], 102428684 [MHC1], 102429481 [MHC1], 102429581 [MHC1], 102431053 [MHC1], 102431662 [MHC1], 102432715 [MHC1], 102433344 [MHC1], 102435002 [MHC1], 102435927 [MHC1], 102438185 [MHC1], 102438496 [MHC1], 102440606 [MHC1], 102440675 [MHC1], 102441816 [MHC1], 102442224 [MHC1], 102442541 [MHC1], 111822961 [MHC1], 111822980 [MHC1], 111823006 [MHC1])
102416963 [MHC1] group --- B2M
the complex of SIN3A + SAP30/SAP30L + CIRSR + HDAC2/HDAC1 -| RBPJL/RBPJ
RBPJL/RBPJ => CR2; HES1; RUNX3; MYC
USP7 -> TP53
TP53 => CDKN1A; GADD45A/GADD45B/GADD45G; BAX; BAK1; DDB2; POLK
TRAF3/TRAF5 -> PIK3CD group (PIK3CD, PIK3CA, PIK3CB, PIK3R3, PIK3R1, PIK3R2, 102419324 [PIK3R1_2_3], 102441522 [PIK3R1_2_3]); MAP3K14 (indirect effect)
MAP3K14 -> CHUK (phosphorylation)
CHUK -> RELB/NFKB2 (phosphorylation)
RELB/NFKB2 => ENTPD1/ENTPD3; CD40; CD44; ITGAL; CD58; ICAM1; VIM; TNFAIP3; BCL2
PIK3CD group -> Phosphatidylinositol-3,4,5-trisphosphate
Phosphatidylinositol-3,4,5-trisphosphate -> AKT3/AKT2/102443279 [AKT]
NFKB1/RELA => ENTPD1/ENTPD3; CD40; CD44; ITGAL; CD58; ICAM1; VIM; TNFAIP3; BCL2
MDM2 -| TP53 (ubiquitination)
TRADD -> MAP3K14 (indirect effect)
TRADD -> the complex of TRAF6 + TAB1/TAB2 + MAP3K7; RIPK1
RIPK1 -> MAP2K6
MAP2K6 -> MAPK14/102438914 [P38] (phosphorylation)
MAPK14/102438914 [P38] -> JUN (phosphorylation)
JUN => ENTPD1/ENTPD3; CD40; CD44; ITGAL; CD58; ICAM1; VIM; TNFAIP3; BCL2
MAP3K7 -> CHUK/IKBKB/IKBKG; MAP2K4/MAP2K7 (phosphorylation)
MAP2K4/MAP2K7 -> MAPK9/MAPK8/MAPK10 (phosphorylation)
MAPK9/MAPK8/MAPK10 -> JUN (phosphorylation)
NEDD4 -| LYN; SYK (ubiquitination)
SYK -> PIK3CD group
PIK3CD group -> RAC1
LYN -> PIK3CD group
JAK3 -> the complex of STAT1 + STAT3
SKP2 -| CDKN1B (ubiquitination)
CDKN1B -| the complex of CDK4/CDK6 + CCND1/CCND2/CCND3; the complex of CDK2 + CCNA1 group (CCNA1, CCNA2, CCNE2, CCNE1)
the complex of CDK2 + CCNA1 group phosphorylates RB1
RB1 -+- E2F1/E2F2/E2F3
the complex of CDK4/CDK6 + CCND1/CCND2/CCND3 phosphorylates RB1
CDKN1A -| the complex of CDK4/CDK6 + CCND1/CCND2/CCND3; the complex of CDK2 + CCNA1 group
SKP2 -> RB1 (ubiquitination)
LYN -> the complex of BTK + BLNK
LYN -> LYN (indirect effect)
the complex of BTK + BLNK -> PLCG2
PLCG2 -> D-myo-Inositol 1,4,5-trisphosphate
SYK -> the complex of BTK + BLNK
SYK -> SYK (indirect effect)

[Genes]
PIK3CD (102422649): LOW QUALITY PROTEIN: phosphatidylinositol 4,5-bisphosphate 3-kinase catalytic subunit delta isoform [K00922; EC 2.7.1.153]
PIK3CA (102433534): phosphatidylinositol 4,5-bisphosphate 3-kinase catalytic subunit alpha isoform isoform X1 [K00922; EC 2.7.1.153]
PIK3CB (102441064): phosphatidylinositol 4,5-bisphosphate 3-kinase catalytic subunit beta isoform isoform X1 [K00922; EC 2.7.1.153]
ENTPD1 (102437086): ectonucleoside triphosphate diphosphohydrolase 1 isoform X1 [K01510; EC 3.6.1.5]
ENTPD3 (102442174): ectonucleoside triphosphate diphosphohydrolase 3 [K01510; EC 3.6.1.5]
APAF1 (102435183): apoptotic protease-activating factor 1 [K02084]
CDK4 (102431798): cyclin-dependent kinase 4 [K02089; EC 2.7.11.22]
CDK6 (102430068): cyclin-dependent kinase 6 isoform X1 [K02091; EC 2.7.11.22]
BAX (102417074): apoptosis regulator BAX [K02159]
BCL2 (102432611): LOW QUALITY PROTEIN: apoptosis regulator Bcl-2 [K02161]
CASP3 (102438419): caspase-3 isoform X3 [K02187; EC 3.4.22.56]
CDK2 (102440300): cyclin-dependent kinase 2 isoform X1 [K02206; EC 2.7.11.22]
FADD (111824600): FAS-associated death domain protein [K02373]
NFKB1 (102435748): nuclear factor NF-kappa-B p105 subunit isoform X1 [K02580]
NFKBIB (102418059): NF-kappa-B inhibitor beta [K02581]
102419324: LOW QUALITY PROTEIN: phosphatidylinositol 3-kinase regulatory subunit beta-like [K02649]
PIK3R3 (102426106): phosphatidylinositol 3-kinase regulatory subunit gamma [K02649]
PIK3R1 (102427890): phosphatidylinositol 3-kinase regulatory subunit alpha isoform X2 [K02649]
PIK3R2 (102429230): phosphatidylinositol 3-kinase regulatory subunit beta [K02649]
102441522: LOW QUALITY PROTEIN: phosphatidylinositol 3-kinase regulatory subunit beta-like [K02649]
RIPK1 (102425101): receptor-interacting serine/threonine-protein kinase 1 [K02861; EC 2.7.11.1]
PSMD2 (102443262): 26S proteasome non-ATPase regulatory subunit 2 isoform X1 [K03028]
PSMD4 (102422700): 26S proteasome non-ATPase regulatory subunit 4 isoform X1 [K03029]
PSMD14 (102425716): 26S proteasome non-ATPase regulatory subunit 14 isoform X1 [K03030]
PSMD8 (102438435): 26S proteasome non-ATPase regulatory subunit 8 [K03031]
PSMD1 (102428423): 26S proteasome non-ATPase regulatory subunit 1 isoform X1 [K03032]
PSMD3 (102419646): 26S proteasome non-ATPase regulatory subunit 3 [K03033]
PSMD12 (102440708): 26S proteasome non-ATPase regulatory subunit 12 [K03035]
PSMD11 (102432769): 26S proteasome non-ATPase regulatory subunit 11 isoform X1 [K03036]
PSMD6 (102425427): 26S proteasome non-ATPase regulatory subunit 6 isoform X1 [K03037]
PSMD7 (102436883): LOW QUALITY PROTEIN: 26S proteasome non-ATPase regulatory subunit 7 [K03038]
PSMD13 (102442870): 26S proteasome non-ATPase regulatory subunit 13 [K03039]
102424282: 26S proteasome regulatory subunit T1 [K03061]
PSMC1 (102433715): 26S proteasome regulatory subunit 4 isoform X2 [K03062]
PSMC4 (102428399): 26S proteasome regulatory subunit 6B [K03063]
PSMC6 (102441448): 26S proteasome regulatory subunit 10B isoform X1 [K03064]
PSMC3 (102419406): 26S proteasome regulatory subunit 6A [K03065]
PSMC5 (102439127): LOW QUALITY PROTEIN: 26S proteasome regulatory subunit 8 [K03066]
TNF (102437558): tumor necrosis factor isoform X1 [K03156]
CD40 (102439545): tumor necrosis factor receptor superfamily member 5 [K03160]
TRADD (102433190): tumor necrosis factor receptor type 1-associated DEATH domain protein isoform X1 [K03171]
TRAF3 (102420724): TNF receptor-associated factor 3 isoform X1 [K03174]
TRAF6 (102436804): TNF receptor-associated factor 6 [K03175; EC 2.3.2.27]
POLK (102435990): DNA polymerase kappa isoform X1 [K03511; EC 2.7.7.7]
SKP2 (102429293): S-phase kinase-associated protein 2 [K03875]
CR2 (102435658): complement receptor type 2 [K04012]
MYC (102426511): myc proto-oncogene protein [K04377]
FAS (102433075): tumor necrosis factor receptor superfamily member 6 [K04390]
RAC1 (102435667): ras-related C3 botulinum toxin substrate 1 isoform X1 [K04392]
CASP8 (102439369): LOW QUALITY PROTEIN: caspase-8 [K04398; EC 3.4.22.61]
CASP9 (102428235): caspase-9 isoform X2 [K04399; EC 3.4.22.62]
GADD45A (102427327): growth arrest and DNA damage-inducible protein GADD45 alpha isoform X1 [K04402]
GADD45B (102428736): growth arrest and DNA damage-inducible protein GADD45 beta [K04402]
GADD45G (102429644): growth arrest and DNA damage-inducible protein GADD45 gamma [K04402]
TAB1 (102427825): TGF-beta-activated kinase 1 and MAP3K7-binding protein 1 [K04403]
TAB2 (102439412): TGF-beta-activated kinase 1 and MAP3K7-binding protein 2 isoform X1 [K04404]
MAP3K7 (102429407): mitogen-activated protein kinase kinase kinase 7 isoform X1 [K04427; EC 2.7.11.25]
MAP2K4 (102438357): dual specificity mitogen-activated protein kinase kinase 4 [K04430; EC 2.7.12.2]
MAP2K7 (102429748): dual specificity mitogen-activated protein kinase kinase 7 isoform X1 [K04431; EC 2.7.12.2]
MAP2K6 (102426303): dual specificity mitogen-activated protein kinase kinase 6 isoform X2 [K04433; EC 2.7.12.2]
MAPK9 (102418507): mitogen-activated protein kinase 9 isoform X1 [K04440; EC 2.7.11.24]
MAPK8 (102430582): mitogen-activated protein kinase 8 isoform X1 [K04440; EC 2.7.11.24]
MAPK10 (102437455): mitogen-activated protein kinase 10 isoform X1 [K04440; EC 2.7.11.24]
MAPK14 (102437934): mitogen-activated protein kinase 14 isoform X1 [K04441; EC 2.7.11.24]
102438914: mitogen-activated protein kinase 12 [K04441; EC 2.7.11.24]
JUN (102437415): LOW QUALITY PROTEIN: transcription factor AP-1 [K04448]
TP53 (102431418): cellular tumor antigen p53 isoform X2 [K04451]
AKT3 (102439923): RAC-gamma serine/threonine-protein kinase isoform X1 [K04456; EC 2.7.11.1]
AKT2 (102443221): RAC-beta serine/threonine-protein kinase [K04456; EC 2.7.11.1]
102443279: leukocyte immunoglobulin-like receptor subfamily A member 6 [K04456; EC 2.7.11.1]
MAP3K14 (102432497): mitogen-activated protein kinase kinase kinase 14 [K04466; EC 2.7.11.25]
CHUK (102425603): inhibitor of nuclear factor kappa-B kinase subunit alpha isoform X1 [K04467; EC 2.7.11.10]
NFKB2 (102426307): nuclear factor NF-kappa-B p100 subunit [K04469]
CCND1 (102441858): G1/S-specific cyclin-D1 isoform X1 [K04503]
STAT3 (102422489): signal transducer and activator of transcription 3 isoform X1 [K04692]
IRF9 (102425810): interferon regulatory factor 9 [K04693]
BID (102423950): BH3-interacting domain death agonist isoform X2 [K04726]
MYD88 (102425374): myeloid differentiation primary response protein MyD88 [K04729]
IRAK1 (102418742): interleukin-1 receptor-associated kinase 1 isoform X1 [K04730; EC 2.7.11.1]
IRAK4 (102433848): interleukin-1 receptor-associated kinase 4 isoform X3 [K04733; EC 2.7.11.1]
NFKBIA (102422347): NF-kappa-B inhibitor alpha [K04734]
RELA (102424236): transcription factor p65 [K04735]
IFNAR1 (102427197): interferon alpha/beta receptor 1 isoform X1 [K05130]
IFNAR2 (102419381): LOW QUALITY PROTEIN: interferon alpha/beta receptor 2 [K05131]
IL6 (102431882): interleukin-6 [K05405]
TBK1 (102424113): serine/threonine-protein kinase TBK1 isoform X1 [K05410; EC 2.7.11.10]
IRF3 (102422872): interferon regulatory factor 3 isoform X2 [K05411]
IFNB1 (102417209): interferon beta [K05415]
TAP1 (102421555): LOW QUALITY PROTEIN: antigen peptide transporter 1 [K05653; EC 7.4.2.14]
TAP2 (102422762): antigen peptide transporter 2 [K05654; EC 7.4.2.14]
ITGAL (102436734): integrin alpha-L isoform X2 [K05718]
LYN (102429660): tyrosine-protein kinase Lyn isoform X1 [K05854; EC 2.7.10.2]
SYK (102428843): tyrosine-protein kinase SYK isoform X2 [K05855; EC 2.7.10.2]
PLCG2 (102420000): 1-phosphatidylinositol 4,5-bisphosphate phosphodiesterase gamma-2 isoform X2 [K05859; EC 3.1.4.11]
NFKBIE (102420162): NF-kappa-B inhibitor epsilon [K05872]
RBPJL (102428796): LOW QUALITY PROTEIN: recombining binding protein suppressor of hairless-like protein [K06053]
RBPJ (102441013): recombining binding protein suppressor of hairless isoform X1 [K06053]
HES1 (102417036): LOW QUALITY PROTEIN: transcription factor HES-1 [K06054]
SNW1 (102421250): SNW domain-containing protein 1 [K06063]
CIRSR (102416822): corepressor interacting with RBPJ 1 [K06066]
HDAC2 (102425617): histone deacetylase 2 isoform X1 [K06067; EC 3.5.1.98]
HDAC1 (102428494): histone deacetylase 1 isoform X1 [K06067; EC 3.5.1.98]
CD44 (102441473): CD44 antigen [K06256]
CD3D (102436834): T-cell surface glycoprotein CD3 delta chain isoform X1 [K06450]
CD3E (102438976): T-cell surface glycoprotein CD3 epsilon chain isoform X2 [K06451]
CD3G (102436522): T-cell surface glycoprotein CD3 gamma chain [K06452]
CD247 (102427887): LOW QUALITY PROTEIN: T-cell surface glycoprotein CD3 zeta chain [K06453]
CD19 (102438786): B-lymphocyte antigen CD19 [K06465]
ICAM1 (102436833): intercellular adhesion molecule 1 [K06490]
CD58 (102431808): lymphocyte function-associated antigen 3 isoform X5 [K06492]
RB1 (102436007): LOW QUALITY PROTEIN: retinoblastoma-associated protein [K06618]
E2F3 (102422093): transcription factor E2F3 isoform X1 [K06620]
CDKN1B (102429961): cyclin-dependent kinase inhibitor 1B [K06624]
CDKN1A (102439094): cyclin-dependent kinase inhibitor 1 isoform X2 [K06625]
CCNE2 (102429544): G1/S-specific cyclin-E2 isoform X1 [K06626]
CCNE1 (102431579): G1/S-specific cyclin-E1 [K06626]
CCNA1 (102427709): cyclin-A1 [K06627]
CCNA2 (102442533): cyclin-A2 [K06627]
MDM2 (102416898): E3 ubiquitin-protein ligase Mdm2 isoform X1 [K06643; EC 2.3.2.27]
ADRM1 (102419566): proteasomal ubiquitin receptor ADRM1 isoform X1 [K06691]
102442226: 26S proteasome regulatory subunit N13 [K06691]
102416963: patr class I histocompatibility antigen, B-1 alpha chain-like [K06751]
102417058: HLA class I histocompatibility antigen, A-11 alpha chain-like [K06751]
102417991: BOLA class I histocompatibility antigen, alpha chain BL3-7-like [K06751]
102418018: class I histocompatibility antigen, Gogo-B*0103 alpha chain-like [K06751]
102418243: class I histocompatibility antigen, Gogo-B*0103 alpha chain-like isoform X1 [K06751]
102422085: class I histocompatibility antigen, Gogo-B*0102 alpha chain-like [K06751]
102422972: HLA class I histocompatibility antigen, B-57 alpha chain-like [K06751]
102424088: H-2 class I histocompatibility antigen, alpha chain-like isoform X1 [K06751]
102424768: HLA class I histocompatibility antigen, B-15 alpha chain-like [K06751]
102424815: HLA class I histocompatibility antigen, B-45 alpha chain-like isoform X3 [K06751]
102428684: HLA class I histocompatibility antigen, B-57 alpha chain-like [K06751]
102429481: HLA class I histocompatibility antigen, B-67 alpha chain-like isoform X12 [K06751]
102429581: saoe class I histocompatibility antigen, A alpha chain-like isoform X1 [K06751]
102431053: HLA class I histocompatibility antigen, B-82 alpha chain-like [K06751]
102431662: HLA class I histocompatibility antigen, B-18 alpha chain-like isoform X1 [K06751]
102432715: patr class I histocompatibility antigen, B-2 alpha chain-like isoform X6 [K06751]
102433344: HLA class I histocompatibility antigen, B-67 alpha chain-like isoform X2 [K06751]
102435002: HLA class I histocompatibility antigen, B-67 alpha chain-like isoform X3 [K06751]
102435927: HLA class I histocompatibility antigen, B-67 alpha chain-like isoform X1 [K06751]
102438185: patr class I histocompatibility antigen, A-126 alpha chain-like isoform X2 [K06751]
102438496: patr class I histocompatibility antigen, A-126 alpha chain-like isoform X1 [K06751]
102440606: HLA class I histocompatibility antigen, B-54 alpha chain-like isoform X1 [K06751]
102440675: HLA class I histocompatibility antigen, B-46 alpha chain-like isoform X10 [K06751]
102441816: patr class I histocompatibility antigen, A-108 alpha chain-like isoform X1 [K06751]
102442224: HLA class I histocompatibility antigen, B-14 alpha chain-like [K06751]
102442541: HLA class I histocompatibility antigen, B-15 alpha chain-like [K06751]
111822961: HLA class I histocompatibility antigen, B-15 alpha chain-like [K06751]
111822980: patr class I histocompatibility antigen, A-126 alpha chain-like isoform X3 [K06751]
111823006: saoe class I histocompatibility antigen, A alpha chain-like [K06751]
102416953: SLA class II histocompatibility antigen, DQ haplotype D alpha chain-like [K06752]
102417268: HLA class II histocompatibility antigen, DQ beta 1 chain-like [K06752]
102417382: SLA class II histocompatibility antigen, DQ haplotype D alpha chain-like [K06752]
102417581: DLA class II histocompatibility antigen, DR-1 beta chain-like [K06752]
102417899: DLA class II histocompatibility antigen, DR-1 beta chain-like [K06752]
102418131: HLA class II histocompatibility antigen, DR alpha chain-like [K06752]
102418225: HLA class II histocompatibility antigen, DRB1-4 beta chain-like [K06752]
102418553: SLA class II histocompatibility antigen, DQ haplotype C beta chain-like [K06752]
102419081: RLA class II histocompatibility antigen, DP alpha-1 chain-like [K06752]
102419180: SLA class II histocompatibility antigen, DQ haplotype D alpha chain-like [K06752]
102421254: HLA class II histocompatibility antigen, DM beta chain [K06752]
102422459: HLA class II histocompatibility antigen, DM alpha chain [K06752]
102423144: SLA class II histocompatibility antigen, DQ haplotype D alpha chain-like isoform X2 [K06752]
102423440: boLa class II histocompatibility antigen, DQB*0101 beta chain-like [K06752]
102423684: HLA class II histocompatibility antigen, DP beta 1 chain-like isoform X1 [K06752]
102423734: SLA class II histocompatibility antigen, DQ haplotype D alpha chain-like [K06752]
102423747: DLA class II histocompatibility antigen, DR-1 beta chain-like [K06752]
102423761: DLA class II histocompatibility antigen, DR-1 beta chain-like [K06752]
102424046: boLa class II histocompatibility antigen, DQB*0101 beta chain-like [K06752]
102424057: DLA class II histocompatibility antigen, DR-1 beta chain-like isoform X1 [K06752]
102424361: HLA class II histocompatibility antigen, DQ alpha 2 chain-like [K06752]
102424373: HLA class II histocompatibility antigen, DR beta 5 chain-like [K06752]
102425725: HLA class II histocompatibility antigen, DR alpha chain-like [K06752]
102426046: DLA class II histocompatibility antigen, DR-1 beta chain-like [K06752]
102426241: HLA class II histocompatibility antigen, DQ alpha 2 chain-like [K06752]
102426355: SLA class II histocompatibility antigen, DQ haplotype D alpha chain-like [K06752]
102428157: DLA class II histocompatibility antigen, DR-1 beta chain-like [K06752]
102429593: H-2 class II histocompatibility antigen, E-S beta chain-like [K06752]
102431149: HLA class II histocompatibility antigen, DRB1-9 beta chain-like [K06752]
102431574: DLA class II histocompatibility antigen, DR-1 beta chain-like [K06752]
102431769: HLA class II histocompatibility antigen, DRB1-4 beta chain-like [K06752]
102431885: DLA class II histocompatibility antigen, DR-1 beta chain-like [K06752]
102433442: DLA class II histocompatibility antigen, DR-1 beta chain-like [K06752]
102433751: DLA class II histocompatibility antigen, DR-1 beta chain-like [K06752]
102434058: DLA class II histocompatibility antigen, DR-1 beta chain-like [K06752]
102434372: DLA class II histocompatibility antigen, DR-1 beta chain-like [K06752]
102439327: SLA class II histocompatibility antigen, DQ haplotype D alpha chain-like [K06752]
102441293: SLA class II histocompatibility antigen, DQ haplotype D alpha chain-like [K06752]
102441506: DLA class II histocompatibility antigen, DR-1 beta chain-like [K06752]
102443188: HLA class II histocompatibility antigen, DQ alpha 2 chain-like [K06752]
106694679: SLA class II histocompatibility antigen, DQ haplotype D alpha chain-like [K06752]
106695222: DLA class II histocompatibility antigen, DR-1 beta chain-like [K06752]
111822996: HLA class II histocompatibility antigen, DQ beta 1 chain-like [K06752]
111823581: HLA class II histocompatibility antigen, DQ beta 1 chain-like [K06752]
111824054: DLA class II histocompatibility antigen, DR-1 beta chain-like [K06752]
IKBKB (102417312): inhibitor of nuclear factor kappa-B kinase subunit beta isoform X4 [K07209; EC 2.7.11.10]
IKBKG (102436137): NF-kappa-B essential modulator isoform X3 [K07210]
IKBKE (102441851): LOW QUALITY PROTEIN: inhibitor of nuclear factor kappa-B kinase subunit epsilon [K07211; EC 2.7.11.10]
BTK (102422436): tyrosine-protein kinase BTK [K07370; EC 2.7.10.2]
BLNK (102435832): B-cell linker protein isoform X1 [K07371]
VIM (102440401): vimentin [K07606]
B2M (102439654): beta-2-microglobulin [K08055]
PDIA3 (102433278): protein disulfide-isomerase A3 [K08056; EC 5.3.4.1]
CALR (102438377): calreticulin [K08057]
TAPBP (102437357): tapasin [K08058]
102419640: cytochrome c [K08738]
102420929: cytochrome c [K08738]
102421025: cytochrome c [K08738]
102422013: cytochrome c [K08738]
102424392: cytochrome c [K08738]
102436841: cytochrome c [K08738]
RELB (102419474): transcription factor RelB [K09253]
RUNX3 (102425510): LOW QUALITY PROTEIN: runt-related transcription factor 3 [K09279]
E2F2 (102418995): transcription factor E2F2 [K09389]
TRAF5 (102436664): TNF receptor-associated factor 5 isoform X1 [K09849]
DDB2 (102422583): DNA damage-binding protein 2 [K10140]
CCND2 (102422703): G1/S-specific cyclin-D2 [K10151]
CCND3 (102435083): G1/S-specific cyclin-D3 isoform X1 [K10152]
TLR2 (102424442): toll-like receptor 2 [K10159]
NEDD4 (102435708): E3 ubiquitin-protein ligase NEDD4 isoform X1 [K10591; EC 2.3.2.26]
SEM1 (102421233): LOW QUALITY PROTEIN: 26S proteasome complex subunit SEM1 [K10881]
JAK1 (102442353): tyrosine-protein kinase JAK1 isoform X1 [K11217; EC 2.7.10.2]
JAK3 (102428976): tyrosine-protein kinase JAK3 [K11218; EC 2.7.10.2]
TYK2 (102433832): non-receptor tyrosine-protein kinase TYK2 isoform X1 [K11219; EC 2.7.10.2]
STAT1 (102424662): signal transducer and activator of transcription 1-alpha/beta isoform X1 [K11220]
STAT2 (102430852): signal transducer and activator of transcription 2 isoform X1 [K11221]
SIN3A (102418332): paired amphipathic helix protein Sin3a isoform X1 [K11644]
USP7 (102438206): ubiquitin carboxyl-terminal hydrolase 7 [K11838; EC 3.4.19.12]
TNFAIP3 (102439185): tumor necrosis factor alpha-induced protein 3 isoform X1 [K11859; EC 3.4.19.12]
ISG15 (102430624): LOW QUALITY PROTEIN: ubiquitin-like protein ISG15 [K12159]
RIGI (102439039): probable ATP-dependent RNA helicase DDX58 isoform X1 [K12646; EC 5.6.2.6]
MAVS (102440412): mitochondrial antiviral-signaling protein [K12648]
CXCL10 (102427389): C-X-C motif chemokine 10 [K12671]
BAK1 (102437326): LOW QUALITY PROTEIN: bcl-2 homologous antagonist/killer [K14021]
102419007: 2'-5'-oligoadenylate synthase 1-like isoform X1 [K14216; EC 2.7.7.84]
102421108: 2'-5'-oligoadenylate synthase 1 [K14216; EC 2.7.7.84]
OAS3 (102421409): 2'-5'-oligoadenylate synthase 3 [K14216; EC 2.7.7.84]
102421700: 2'-5'-oligoadenylate synthase 2 [K14216; EC 2.7.7.84]
EIF2AK2 (102418614): interferon-induced, double-stranded RNA-activated protein kinase [K16195; EC 2.7.11.1]
E2F1 (102421766): LOW QUALITY PROTEIN: transcription factor E2F1 [K17454]
SAP30 (102419546): histone deacetylase complex subunit SAP30 [K19202]
SAP30L (102420535): histone deacetylase complex subunit SAP30L [K19202]
TAPBPL (102421133): tapasin-related protein [K28445]
